DNA replication in Acidovorax carolinensis

Class: Genetic information processing. Proteins placed by automatic annotation (unreviewed entries).

Member: ribonucleoside-diphosphate reductase (EC 1.17.4.1). Genes: CBP34_03510 (A0A240TQ96), CBP34_03515 (A0A240TZ84), CBP36_04000 (A0A240U9H5), CBP36_03995 (A0A240UAJ7)
  a 2'-deoxyribonucleoside 5'-diphosphate + [thioredoxin]-disulfide + H2O = a ribonucleoside 5'-diphosphate + [thioredoxin]-dithiol [RHEA:23252]
